NAD(+) biosynthesis in Streptomyces pactum

Class: Cofactor biosynthesis. Proteins placed by automatic annotation (unreviewed entries).

Sub-pathway: iminoaspartate from L-aspartate (oxidase route)
Step 1 of 1: L-aspartate oxidase (EC 1.4.3.16). Genes: B1H29_16590 (A0A1S6J9D2)
  L-aspartate + O2 = iminosuccinate + H2O2 [RHEA:25876]

Sub-pathway: nicotinate D-ribonucleotide from nicotinate
Step 1 of 1: nicotinate phosphoribosyltransferase (EC 6.3.4.21). Genes: B1H29_22905 (A0A1S6JCA5)
  5-phospho-alpha-D-ribose 1-diphosphate + nicotinate + ATP + H2O = nicotinate beta-D-ribonucleotide + ADP + phosphate + diphosphate [RHEA:36163]

Sub-pathway: quinolinate from L-kynurenine
Step 2 of 3: kynureninase (EC 3.7.1.3). Genes: kynU (B1H29_17425, A0A1S6J9Q1)
  3-hydroxy-L-kynurenine + H2O = 3-hydroxyanthranilate + L-alanine + H(+) [RHEA:25143]
  L-kynurenine + H2O = anthranilate + L-alanine + H(+) [RHEA:16813]

Sub-pathway: quinolinate from iminoaspartate
Step 1 of 1: quinolinate synthase (EC 2.5.1.72). Genes: nadA (B1H29_26540, A0A1S6JDX8)
  iminosuccinate + dihydroxyacetone phosphate = quinolinate + phosphate + 2 H2O + H(+) [RHEA:25888]

Sub-pathway: nicotinate D-ribonucleotide from quinolinate
Step 1 of 1: nicotinate-nucleotide diphosphorylase (carboxylating) (EC 2.4.2.19). Genes: B1H29_16585 (A0A1S6J982)
  nicotinate beta-D-ribonucleotide + CO2 + diphosphate = quinolinate + 5-phospho-alpha-D-ribose 1-diphosphate + 2 H(+) [RHEA:12733]

Sub-pathway: deamido-NAD(+) from nicotinate D-ribonucleotide
Step 1 of 1: nicotinate-nucleotide adenylyltransferase (EC 2.7.7.18). Genes: nadD (B1H29_24580, A0A1S6JD40)
  nicotinate beta-D-ribonucleotide + ATP + H(+) = deamido-NAD(+) + diphosphate [RHEA:22860]

Sub-pathway: NAD(+) from deamido-NAD(+) (L-Gln route)
Step 1 of 1: NAD(+) synthase (glutamine-hydrolyzing) (EC 6.3.5.1). Genes: nadE (B1H29_26190, A0A1S6JDQ9)
  deamido-NAD(+) + L-glutamine + ATP + H2O = L-glutamate + AMP + diphosphate + NAD(+) + H(+) [RHEA:24384]

Sub-pathway: NAD(+) from deamido-NAD(+) (ammonia route)
Step 1 of 1: NAD(+) synthase (EC 6.3.1.5). Genes: nadE (B1H29_01830, A0A1S6J255)
  deamido-NAD(+) + NH4(+) + ATP = AMP + diphosphate + NAD(+) + H(+) [RHEA:21188]
